# Protein modification > cysteine disulfide formation > chloroplast > protein disulfide isomerase (SCO2/CYO1)

Organism: Cardamine hirsuta
Source: MapMan bin assignment (PLAZA 5.0)

Genes assigned to this bin (1):
- CARHR094630

Identifier: 18.12.2.3
Parent bin: Protein modification > cysteine disulfide formation > chloroplast
